Protein biosynthesis > ribosome biogenesis > large ribosomal subunit (LSU) > LSU processome > 60S ribosomal subunit cytoplasmic maturation > ribosome assembly factor (eIF6)
Lupinus albus, MapMan bin assignment (PLAZA 5.0)

Identifier: 17.1.2.2.3.8
Parent bin: Protein biosynthesis > ribosome biogenesis > large ribosomal subunit (LSU) > LSU processome > 60S ribosomal subunit cytoplasmic maturation

Genes assigned to this bin (3):
- Lalb_Chr02g0149741
- Lalb_Chr03g0033401
- Lalb_Chr21g0311751
